Organism: Pseudomonas saudiphocaensis. Proteins placed by automatic annotation (unreviewed entries).

Sub-pathway: AMP from ADP
Step 1 of 1: adenylate kinase (EC 2.7.4.3). Genes: adk (BN1079_00811, A0A078LR17)
  AMP + ATP = 2 ADP [RHEA:12973]

Sub-pathway: AMP from adenine
Step 1 of 1: adenine phosphoribosyltransferase (EC 2.4.2.7). Genes: apt (BN1079_01202, A0A078LUD3)
  AMP + diphosphate = 5-phospho-alpha-D-ribose 1-diphosphate + adenine [RHEA:16609]

Pathway: AMP biosynthesis via salvage pathway (purine metabolism) in Pseudomonas saudiphocaensis.
